Mureine biosynthesis in Evansella cellulosilytica DSM 2522

Genome GCF_000177235.2 (Bacilli); 11 of 11 orthologous groups present.

- MurA, UDP-N-acetylglucosamine enolpyruvyl transferase (COG0766; EC 2.5.1.7): BCELL_RS19990 (WP_013490608.1, 441 aa), BCELL_RS20235 (WP_013490656.1, 430 aa)
- MurB, UDP-N-acetylmuramate dehydrogenase (COG0812; 1.3.1.98): BCELL_RS12845 (WP_013489182.1, 301 aa)
- MurC, UDP-N-acetylmuramate-alanine ligase (COG0773; EC 6.3.2.8): BCELL_RS16190 (WP_013489853.1, 435 aa)
- MurD, UDP-N-acetylmuramoylalanine-D-glutamate ligase (COG0771; EC 6.3.2.9): BCELL_RS12855 (WP_013489184.1, 451 aa)
- MurE, UDP-N-acetylmuramyl tripeptide synthase (COG0769; EC 6.3.2.13): BCELL_RS12870 (WP_013489187.1, 491 aa)
- MurF, UDP-N-acetylmuramyl pentapeptide synthase (COG0770; EC 6.3.2.10): BCELL_RS12865 (WP_013489186.1, 316 aa), BCELL_RS13995 (WP_041808286.1, 369 aa), BCELL_RS16480 (WP_013489911.1, 526 aa)
- Rfe, UDP-N-acetylmuramyl pentapeptide phosphotransferase/UDP-N-acetylglucosamine-1-phosphate transferase (COG0472; EC 2.7.8.13): BCELL_RS12860 (WP_013489185.1, 324 aa)
- MurG, UDP-N-acetylglucosamine:LPS N-acetylglucosamine transferase (COG0707; EC 2.4.1.227): BCELL_RS03750 (WP_013487345.1, 378 aa), BCELL_RS04555 (WP_013487509.1, 356 aa), BCELL_RS13350 (WP_013489280.1, 381 aa)
- MurI, Glutamate racemase (COG0796; EC 5.1.1.3): BCELL_RS15540 (WP_280965126.1, 286 aa)
- DdlA, D-alanine-D-alanine ligase (COG1181; EC 6.3.2.4): BCELL_RS11355 (WP_013488885.1, 714 aa), BCELL_RS13990 (WP_013489405.1, 371 aa), BCELL_RS16475 (WP_041809131.1, 397 aa)
- Alr, Alanine racemase (COG0787; EC 5.1.1.1): BCELL_RS01795 (WP_013486966.1, 381 aa)
